# Folate biosynthesis - Methylovirgula ligni
KEGG pathway mlg00790
Organism: Methylovirgula ligni (Prokaryotes > Bacteria > Alphaproteobacteria > Methylovirgula)
The steps and any description are KEGG's general ones. This genome's genes are matched to them by orthology.
Class: Metabolism > Metabolism of cofactors and vitamins

PreQ1 biosynthesis, GTP => 7-Aminomethyl-7-deazaguanine (module M00988, complete in this genome)
1. GTP => Formamidopyrimidine nucleoside triphosphate. GTP + H2O <=> Formamidopyrimidine nucleoside triphosphate (R00428, EC 3.5.4.16). Catalysed by GTP cyclohydrolase IA: folE (CWB41_10470).
2. Formamidopyrimidine nucleoside triphosphate => 2,5-Diaminopyrimidine nucleoside triphosphate. Formamidopyrimidine nucleoside triphosphate + H2O <=> 2,5-Diaminopyrimidine nucleoside triphosphate + Formate (R05046, EC 3.5.4.16). Catalysed by GTP cyclohydrolase IA: folE.
3. 2,5-Diaminopyrimidine nucleoside triphosphate <=> 2,5-Diamino-6-(5'-triphosphoryl-3',4'-trihydroxy-2'-oxopentyl)-amino-4-oxopyrimidine (R05048, EC 3.5.4.16). Catalysed by GTP cyclohydrolase IA: folE.
4. 2,5-Diamino-6-(5'-triphosphoryl-3',4'-trihydroxy-2'-oxopentyl)-amino-4-oxopyrimidine => 7,8-Dihydroneopterin 3'-triphosphate. 7,8-Dihydroneopterin 3'-triphosphate + H2O <=> 2,5-Diamino-6-(5'-triphosphoryl-3',4'-trihydroxy-2'-oxopentyl)-amino-4-oxopyrimidine (R04639, EC 3.5.4.16). Catalysed by GTP cyclohydrolase IA: folE.
5. 7,8-Dihydroneopterin 3'-triphosphate => 6-Carboxy-5,6,7,8-tetrahydropterin. 7,8-Dihydroneopterin 3'-triphosphate + H2O <=> 6-Carboxy-5,6,7,8-tetrahydropterin + Acetaldehyde + Triphosphate (R09959, EC 4.1.2.50). Catalysed by 6-pyruvoyltetrahydropterin/6-carboxytetrahydropterin synthase: queD (CWB41_09025).
6. 6-Carboxy-5,6,7,8-tetrahydropterin => 7-Carboxy-7-carbaguanine. 6-Carboxy-5,6,7,8-tetrahydropterin <=> 7-Carboxy-7-carbaguanine + Ammonia (R10002, EC 4.3.99.3). Catalysed by 7-carboxy-7-deazaguanine synthase: queE (CWB41_09030).
7. 7-Carboxy-7-carbaguanine => 7-Cyano-7-carbaguanine. 2 ATP + Ammonia + 7-Carboxy-7-carbaguanine <=> 2 AMP + 2 Diphosphate + 7-Cyano-7-carbaguanine (R09978, EC 6.3.4.20). Catalysed by 7-cyano-7-deazaguanine synthase: queC (CWB41_06180).
8. 7-Cyano-7-carbaguanine => 7-Aminomethyl-7-carbaguanine. 7-Aminomethyl-7-carbaguanine + 2 NADP+ <=> 7-Cyano-7-carbaguanine + 2 NADPH + 2 H+ (R07605, EC 1.7.1.13). Catalysed by 7-cyano-7-deazaguanine reductase: CWB41_14420.

Molybdenum cofactor biosynthesis, GTP => molybdenum cofactor (module M00880, complete in this genome)
1. GTP => (8S)-3',8-Cyclo-7,8-dihydroguanosine 5'-triphosphate. GTP + S-Adenosyl-L-methionine + Reduced acceptor <=> (8S)-3',8-Cyclo-7,8-dihydroguanosine 5'-triphosphate + 5'-Deoxyadenosine + L-Methionine + Acceptor (R09394, EC 4.1.99.22). Catalysed by GTP 3',8-cyclase: CWB41_12045.
2. (8S)-3',8-Cyclo-7,8-dihydroguanosine 5'-triphosphate => Precursor Z. (8S)-3',8-Cyclo-7,8-dihydroguanosine 5'-triphosphate + H2O <=> Precursor Z + Diphosphate (R11372, EC 4.6.1.17). Catalysed by cyclic pyranopterin monophosphate synthase: moaC (CWB41_14485).
3. Precursor Z => Molybdopterin. Precursor Z + 2 Thiocarboxy-[sulfur-carrier protein] <=> Molybdopterin + 2 Sulfur-carrier protein (R09395, EC 2.8.1.12). Catalysed by molybdopterin synthase catalytic subunit: CWB41_03040.
4. Molybdopterin => Adenylated molybdopterin. ATP + Molybdopterin <=> Diphosphate + Adenylated molybdopterin (R09726, EC 2.7.7.75). Catalysed by molybdopterin adenylyltransferase: CWB41_01020.
5. Adenylated molybdopterin => Molybdoenzyme molybdenum cofactor. Adenylated molybdopterin + Molybdate <=> Molybdoenzyme molybdenum cofactor + AMP + H2O (R09735, EC 2.10.1.1). Catalysed by molybdopterin molybdotransferase: CWB41_14490.

Tetrahydrofolate biosynthesis, GTP => THF (module M00126, partly present)
1. GTP => Formamidopyrimidine nucleoside triphosphate. Reaction R00428 (folE), as in step 1 of module M00988.
2. Formamidopyrimidine nucleoside triphosphate => 2,5-Diaminopyrimidine nucleoside triphosphate. Reaction R05046 (folE), as in step 2 of module M00988.
3. 2,5-Diaminopyrimidine nucleoside triphosphate => 2,5-Diamino-6-(5'-triphosphoryl-3',4'-trihydroxy-2'-oxopentyl)-amino-4-oxopyrimidine. Reaction R05048 (folE), as in step 3 of module M00988.
4. 2,5-Diamino-6-(5'-triphosphoryl-3',4'-trihydroxy-2'-oxopentyl)-amino-4-oxopyrimidine => 7,8-Dihydroneopterin 3'-triphosphate. Reaction R04639 (folE), as in step 4 of module M00988.
5. 7,8-Dihydroneopterin 3'-triphosphate => Dihydroneopterin phosphate. Reaction R04638. No gene is listed for this step.
6. Dihydroneopterin phosphate => 7,8-Dihydroneopterin. Reaction R04621. No gene is listed for this step.
7. 7,8-Dihydroneopterin => 6-(Hydroxymethyl)-7,8-dihydropterin. Reaction R03504. No gene is listed for this step.
8. 6-(Hydroxymethyl)-7,8-dihydropterin => 6-Hydroxymethyl-7,8-dihydropterin diphosphate. ATP + 6-(Hydroxymethyl)-7,8-dihydropterin <=> AMP + 6-Hydroxymethyl-7,8-dihydropterin diphosphate (R03503, EC 2.7.6.3). Catalysed by 2-amino-4-hydroxy-6-hydroxymethyldihydropteridine diphosphokinase: folK (CWB41_02520).
9. From the product of step 7: 6-(Hydroxymethyl)-7,8-dihydropterin => Dihydropteroate. 6-(Hydroxymethyl)-7,8-dihydropterin + 4-Aminobenzoate <=> Dihydropteroate + H2O (R03066, EC 2.5.1.15). Catalysed by dihydropteroate synthase: folP (CWB41_02525).
10. From the product of step 8: 6-Hydroxymethyl-7,8-dihydropterin diphosphate => Dihydropteroate. 6-Hydroxymethyl-7,8-dihydropterin diphosphate + 4-Aminobenzoate <=> Diphosphate + Dihydropteroate (R03067, EC 2.5.1.15). Catalysed by dihydropteroate synthase: folP.
11. Dihydropteroate => Dihydrofolate. ATP + Dihydropteroate + L-Glutamate <=> ADP + Orthophosphate + Dihydrofolate (R02237, EC 6.3.2.12, 6.3.2.17). Catalysed by dihydrofolate synthase / folylpolyglutamate synthase: CWB41_08970.
12. Dihydrofolate <=> Tetrahydrofolate. Tetrahydrofolate + NAD+ <=> Dihydrofolate + NADH + H+ (R00936, EC 1.5.1.3). Catalysed by dihydrofolate reductase: CWB41_06710. Alternatively: Tetrahydrofolate + NADP+ <=> Dihydrofolate + NADPH + H+ (R00939, EC 1.5.1.3). Catalysed by dihydrofolate reductase: CWB41_06710.

Further reactions
  GTP => 2,5-Diamino-6-(5-phospho-D-ribosylamino)pyrimidin-4(3H)-one. GTP + 4 H2O <=> Formate + 2,5-Diamino-6-(5-phospho-D-ribosylamino)pyrimidin-4(3H)-one + 2 Orthophosphate (R00425, EC 3.5.4.25). Catalysed by 3,4-dihydroxy 2-butanone 4-phosphate synthase / GTP cyclohydrolase II: ribB (CWB41_15365).
  7,8-Dihydroneopterin 3'-triphosphate => 6-Pyruvoyltetrahydropterin. 7,8-Dihydroneopterin 3'-triphosphate <=> 6-Pyruvoyltetrahydropterin + Triphosphate (R04286, EC 4.2.3.12). Catalysed by 6-pyruvoyltetrahydropterin/6-carboxytetrahydropterin synthase: queD.
  Dihydrofolate <=> Folate. Dihydrofolate + NAD+ <=> Folate + NADH + H+ (R02235, EC 1.5.1.3). Catalysed by dihydrofolate reductase: CWB41_06710.
  Folate => Tetrahydrofolate. Tetrahydrofolate + 2 NAD+ <=> Folate + 2 NADH + 2 H+ (R00937, EC 1.5.1.3). Catalysed by dihydrofolate reductase: CWB41_06710.
  Tetrahydrofolate <=> THF-L-glutamate. ATP + Tetrahydrofolate + L-Glutamate <=> ADP + Orthophosphate + THF-L-glutamate (R00942, EC 6.3.2.17). Catalysed by dihydrofolate synthase / folylpolyglutamate synthase: CWB41_08970.
  Folate => Tetrahydrofolate. Tetrahydrofolate + 2 NADP+ <=> Folate + 2 NADPH + 2 H+ (R00940, EC 1.5.1.3). Catalysed by dihydrofolate reductase: CWB41_06710.
  Dihydrofolate <=> Folate. Dihydrofolate + NADP+ <=> Folate + NADPH + H+ (R02236, EC 1.5.1.3). Catalysed by dihydrofolate reductase: CWB41_06710.
  4a-Hydroxytetrahydrobiopterin => Dihydrobiopterin. 4a-Hydroxytetrahydrobiopterin <=> Dihydrobiopterin + H2O (R04734, EC 4.2.1.96). Catalysed by 4a-hydroxytetrahydrobiopterin dehydratase: CWB41_06025.
  7,8-Dihydrobiopterin => Tetrahydrobiopterin. Tetrahydrobiopterin + NADP+ <=> 7,8-Dihydrobiopterin + NADPH + H+ (R11765, EC 1.5.1.3). Catalysed by dihydrofolate reductase: CWB41_06710.
  Molybdoenzyme molybdenum cofactor => Guanylyl molybdenum cofactor. Molybdoenzyme molybdenum cofactor + GTP <=> Guanylyl molybdenum cofactor + Diphosphate (R11581, EC 2.7.7.77). Catalysed by molybdenum cofactor guanylyltransferase: CWB41_00515.
  Chorismate => 4-Amino-4-deoxychorismate. Chorismate + L-Glutamine <=> 4-Amino-4-deoxychorismate + L-Glutamate (R01716, EC 2.6.1.85). Catalysed by para-aminobenzoate synthetase component II: CWB41_00650; para-aminobenzoate synthetase component I: pabB (CWB41_00655).
  7,8-Dihydromethanopterin => 5,6,7,8-Tetrahydromethanopterin. 5,6,7,8-Tetrahydromethanopterin + NADP+ <=> 7,8-Dihydromethanopterin + H+ + NADPH (R03388, EC 1.5.1.47). Catalysed by dihydromethanopterin reductase: CWB41_14515.
  5,6,7,8-Tetrahydromethanopterin => Tetrahydrosarcinapterin. ATP + 5,6,7,8-Tetrahydromethanopterin + L-Glutamate <=> ADP + Orthophosphate + Tetrahydrosarcinapterin (R09594, EC 6.3.2.33). Catalysed by tetrahydromethanopterin:alpha-L-glutamate ligase: CWB41_06050.
  5-Phospho-alpha-D-ribose 1-diphosphate + 4-Hydroxybenzoate => 4-(beta-D-Ribofuranosyl)phenol 5'-phosphate. 5-Phospho-alpha-D-ribose 1-diphosphate + 4-Hydroxybenzoate <=> 4-(beta-D-Ribofuranosyl)phenol 5'-phosphate + CO2 + Diphosphate (R11102, EC 2.4.2.54). Catalysed by beta-ribofuranosylaminobenzene 5'-phosphate synthase: CWB41_06030.
  THF-polyglutamate <=> THF-polyglutamate. ATP + THF-polyglutamate(n) + L-Glutamate <=> ADP + Orthophosphate + THF-polyglutamate(n+1) (R04241, EC 6.3.2.17). Catalysed by dihydrofolate synthase / folylpolyglutamate synthase: CWB41_08970.

Modules complete in this genome
  Molybdenum cofactor biosynthesis, GTP => molybdenum cofactor (M00880)
  PreQ1 biosynthesis, GTP => 7-Aminomethyl-7-deazaguanine (M00988)
